Cell wall organisation > cell wall proteins > hydroxyproline-rich glycoprotein activities > proline-rich protein activities > glycoprotein
Lactuca sativa, MapMan bin assignment (PLAZA 5.0)

Identifier: 21.4.1.2.1
Parent bin: Cell wall organisation > cell wall proteins > hydroxyproline-rich glycoprotein activities > proline-rich protein activities

Genes assigned to this bin (5):
Lsat_1_v5_gn_5_190420 Lsat_1_v5_gn_5_84741 Lsat_1_v5_gn_5_84781 Lsat_1_v5_gn_5_84801 Lsat_1_v5_gn_5_84821
